Valine, leucine, and isoleucine metabolism in Caldisericum exile AZM16c01
Subsystem of EMBL GEMs Caldisericum exile AZM16c01, a genome-scale metabolic model of Caldisericum exile AZM16c01. It holds 7 reactions and 2 genes.
The model file names no subsystems; reactions are grouped by the subsystem or pathway that their identifiers have in BiGG, VMH, KEGG or MetaCyc, so a group may be only a fragment of its pathway.

1. 3-hydroxyisobutyryl-CoA hydrolase, EC 3.1.2.4
   H2O + (S)-3-Hydroxyisobutyryl-CoA => CoA + H+ + 3-Hydroxy-2-methylpropanoate  (cytosol)

2. Acyl CoA dehydrogenase  isobutyryl CoA, EC 1.3.99.2
   O2 + 2 Isobutyryl-CoA => 2 H2O + 2 2-Methylprop-2-enoyl-CoA  (cytosol)
   Genes: WP_014454022.1

3. Valine dehydrogenase, EC 1.4.1.23, 1.4.1.9
   H2O + NAD+ + L-Valine <=> 3-Methyl-2-oxobutanoate + H+ + NADH + Ammonium  (cytosol)

4. Valine transaminase, EC 2.6.1.6
   2-Oxoglutarate + L-Valine <=> 3-Methyl-2-oxobutanoate + L-Glutamate  (cytosol)
   Genes: WP_014452544.1

5. Isoleucine transaminase, EC 2.6.1.42
   2-Oxoglutarate + L-Isoleucine <=> (S)-3-Methyl-2-oxopentanoate + L-Glutamate  (cytosol)
   Genes: WP_014452544.1

6. Leucine transaminase, EC 2.6.1.67
   2-Oxoglutarate + L-Leucine <=> 4-Methyl-2-oxopentanoate + L-Glutamate  (cytosol)

7. Leucine transaminase (irreversible), EC 2.6.1.67
   4-Methyl-2-oxopentanoate + L-Glutamate => 2-Oxoglutarate + L-Leucine  (cytosol)
   Genes: WP_014452544.1